AMPK signaling pathway - Prionailurus viverrinus (fishing cat)
KEGG pathway pviv04152
Organism: Prionailurus viverrinus (fishing cat) (Eukaryotes > Animals > Mammals > Carnivora)
The steps and any description are KEGG's general ones. This genome's genes are matched to them by orthology.
Class: Environmental Information Processing > Signal transduction

AMP-activated protein kinase (AMPK) is a serine threonine kinase that is highly conserved through evolution. AMPK system acts as a sensor of cellular energy status. It is activated by increases in the cellular AMP:ATP ratio caused by metabolic stresses that either interfere with ATP production (eg, deprivation for glucose or oxygen) or that accelerate ATP consumption (eg, muscle contraction). Several upstream kinases, including liver kinase B1 (LKB1), calcium/calmodulin kinase kinase-beta (CaMKK beta), and TGF-beta-activated kinase-1 (TAK-1), can activate AMPK by phosphorylating a threonine residue on its catalytic alpha-subunit. Once activated, AMPK leads to a concomitant inhibition of energy-consuming biosynthetic pathways, such as protein, fatty acid and glycogen synthesis, and activation of ATP-producing catabolic pathways, such as fatty acid oxidation and glycolysis.

## Interactions and regulation (reference wiring, genes placed by orthology)
  Key: -> activation, -| inhibition, => induced expression, =| repressed expression, --- binding, -+- dissociation, ..> indirect effect, -/- lost interaction, ... state change.
  beta-D-Fructose 2,6-bisphosphate -> PFKL/PFKP/PFKM
  beta-D-Fructose 2,6-bisphosphate -| FBP2/FBP1
  HNF4A => G6PC3/G6PC1/G6PC2; PCK1/PCK2
  LEP -> LEPR
  MAP3K7 -> PRKAA1 group (PRKAA1, PRKAA2, PRKAB1, PRKAB2, PRKAG2, PRKAG1, PRKAG3) (phosphorylation)
  PRKAA1 group -| ELAVL1
  PRKAA1 group -> PFKFB1 group (PFKFB1, PFKFB2, PFKFB3, PFKFB4); EEF2K; PPARGC1A; MLYCD; the complex of TSC1 + TSC2 (phosphorylation)
  PRKAA1 group -| CRTC2; GYS1/GYS2; LIPE; HMGCR; ACACB; ACACA; MTOR/RPTOR/AKT1S1; TBC1D1; CFTR (phosphorylation)
  PRKAA1 group -> CD36 (indirect effect)
  PRKAA1 group -| SREBF1 (indirect effect)
  CRTC2 => PCK1/PCK2; PPARGC1A
  EEF2K -| EEF2
  ELAVL1 -> CCND1; CCNA2/CCNA1
  PPARGC1A ... PPARGC1A
  PPARGC1A => SLC2A4
  TBC1D1 -| RAB2A group (RAB2A, RAB8A, RAB10, RAB11B, RAB14)
  RAB2A group -> SLC2A4
  SREBF1 => FASN; ACACA; SCD/SCD5
  the complex of TSC1 + TSC2 -| RHEB
  RHEB -> MTOR/RPTOR/AKT1S1
  MTOR/RPTOR/AKT1S1 -> RPS6KB2/RPS6KB1; PPARG
  MTOR/RPTOR/AKT1S1 -| EIF4EBP1; ULK1
  CREB1 group (CREB1, CREB3L1, CREB3L2, CREB3, CREB3L4, CREB3L3, CREB5) --- CRTC2
  ADIPOQ -> ADIPOR1/ADIPOR2
  ADIPOR1/ADIPOR2 -> Calcium cation (indirect effect)
  Calcium cation -> CAMKK2
  CAMKK2 -> PRKAA1 group (phosphorylation)
  ADRA1A -> PRKAA1 group (indirect effect)
  the complex of STRADA/STRADB + CAB39L/CAB39 + STK11 -> PRKAA1 group (phosphorylation)
  NAD+ -> SIRT1
  FOXO1/FOXO3 ... FOXO1/FOXO3
  CIDEA -| PRKAA1 group
  Malonyl-CoA -| CPT1A/CPT1B/CPT1C
  IGF1 -> IGF1R
  IGF1R -> IRS1 group (IRS1, IRS2, IRS4, 125154378 [IRS3])
  IRS1 group -> PIK3CD group (PIK3CD, PIK3CB, PIK3CA, PIK3R2, PIK3R1, PIK3R3)
  PIK3CD group -> Phosphatidylinositol-3,4,5-trisphosphate
  Phosphatidylinositol-3,4,5-trisphosphate -> PDPK1
  PDPK1 -> AKT2/AKT3/AKT1 (phosphorylation)
  AKT2/AKT3/AKT1 -| the complex of TSC1 + TSC2
  INS -> INSR
  INSR -> IRS1 group

## Genes
  HMGCR (125171263): hydroxymethylglutaryl-CoA reductase (NADPH) [K00021; EC 1.1.1.34]
  SCD (125148201): stearoyl-CoA desaturase (Delta-9 desaturase) [K00507; EC 1.14.19.1]
  SCD5 (125163244): stearoyl-CoA desaturase (Delta-9 desaturase) [K00507; EC 1.14.19.1]
  FASN (125151628): fatty acid synthase [K00665; EC 2.3.1.85]
  GYS1 (125153000): glycogen [starch] synthase, muscle [K00693; EC 2.4.1.11]
  GYS2 (125170279): glycogen [starch] synthase, liver isoform X1 [K00693; EC 2.4.1.11]
  PFKL (125159098): ATP-dependent 6-phosphofructokinase, liver type [K00850; EC 2.7.1.11]
  PFKP (125159572): ATP-dependent 6-phosphofructokinase, platelet type isoform X1 [K00850; EC 2.7.1.11]
  PFKM (125169658): ATP-dependent 6-phosphofructokinase, muscle type isoform X1 [K00850; EC 2.7.1.11]
  PIK3CD (125172980): phosphatidylinositol 4,5-bisphosphate 3-kinase catalytic subunit delta isoform isoform X1 [K00922; EC 2.7.1.153]
  PIK3CB (125174838): phosphatidylinositol 4,5-bisphosphate 3-kinase catalytic subunit beta isoform [K00922; EC 2.7.1.153]
  PIK3CA (125175184): phosphatidylinositol 4,5-bisphosphate 3-kinase catalytic subunit alpha isoform [K00922; EC 2.7.1.153]
  G6PC3 (125158417): glucose-6-phosphatase 3 isoform X1 [K01084; EC 3.1.3.9]
  G6PC1 (125158544): glucose-6-phosphatase catalytic subunit 1 isoform X1 [K01084; EC 3.1.3.9]
  G6PC2 (125173828): glucose-6-phosphatase 2 [K01084; EC 3.1.3.9]
  PFKFB3 (125171112): 6-phosphofructo-2-kinase/fructose-2, 6-bisphosphatase 3 isoform X1 [K01103; EC 2.7.1.105, 3.1.3.46]
  MLYCD (125152882): malonyl-CoA decarboxylase, mitochondrial [K01578; EC 4.1.1.9]
  PCK1 (125162375): phosphoenolpyruvate carboxykinase, cytosolic [GTP] [K01596; EC 4.1.1.32]
  PCK2 (125167656): phosphoenolpyruvate carboxykinase [GTP], mitochondrial isoform X1 [K01596; EC 4.1.1.32]
  ACACB (125149329): acetyl-CoA carboxylase 2 isoform X1 [K01946; EC 6.4.1.2, 6.3.4.14, 2.1.3.15]
  PIK3R2 (125150373): phosphatidylinositol 3-kinase regulatory subunit beta [K02649]
  PIK3R1 (125161995): phosphatidylinositol 3-kinase regulatory subunit alpha isoform X1 [K02649]
  PIK3R3 (125172124): phosphatidylinositol 3-kinase regulatory subunit gamma isoform X1 [K02649]
  EEF2 (125160563): elongation factor 2 [K03234]
  PPP2R1A (125153770): serine/threonine-protein phosphatase 2A 65 kDa regulatory subunit A alpha isoform [K03456]
  PPP2R1B (125176421): serine/threonine-protein phosphatase 2A 65 kDa regulatory subunit A beta isoform isoform X1 [K03456]
  FBP2 (125149824): fructose-1,6-bisphosphatase isozyme 2 [K03841; EC 3.1.3.11]
  FBP1 (125150326): fructose-1,6-bisphosphatase 1 [K03841; EC 3.1.3.11]
  ADRA1A (125164474): adrenergic receptor alpha-1A [K04135]
  PPP2R2D (125148417): serine/threonine-protein phosphatase 2A 55 kDa regulatory subunit B delta isoform [K04354]
  PPP2R2A (125163831): serine/threonine-protein phosphatase 2A 55 kDa regulatory subunit B alpha isoform isoform X1 [K04354]
  PPP2R2C (125164262): protein phosphatase 2, regulatory subunit B, gamma [K04354]
  PPP2R2B (125171565): serine/threonine-protein phosphatase 2A 55 kDa regulatory subunit B beta isoform isoform X1 [K04354]
  PPP2CB (125164370): serine/threonine-protein phosphatase 2A catalytic subunit beta isoform [K04382; EC 3.1.3.16]
  PPP2CA (125172646): serine/threonine-protein phosphatase 2A catalytic subunit alpha isoform [K04382; EC 3.1.3.16]
  MAP3K7 (125165644): mitogen-activated protein kinase kinase kinase 7 isoform X1 [K04427; EC 2.7.11.25]
  AKT2 (125152911): RAC-beta serine/threonine-protein kinase isoform X1 [K04456; EC 2.7.11.1]
  AKT3 (125155304): RAC-gamma serine/threonine-protein kinase isoform X1 [K04456; EC 2.7.11.1]
  AKT1 (125167750): RAC-alpha serine/threonine-protein kinase [K04456; EC 2.7.11.1]
  CCND1 (125176918): G1/S-specific cyclin-D1 [K04503]
  INS (125146894): insulin [K04526]
  INSR (125149652): insulin receptor isoform X1 [K04527; EC 2.7.10.1]
  RPS6KB2 (125147134): ribosomal protein S6 kinase beta-2 isoform X1 [K04688; EC 2.7.11.1]
  RPS6KB1 (125151143): ribosomal protein S6 kinase beta-1 isoform X1 [K04688; EC 2.7.11.1]
  CFTR (125160811): cystic fibrosis transmembrane conductance regulator isoform X1 [K05031; EC 5.6.1.6]
  LEPR (125173955): leptin receptor [K05062]
  IGF1R (125167768): insulin-like growth factor 1 receptor isoform X1 [K05087; EC 2.7.10.1]
  LEP (125160114): leptin [K05424]
  IGF1 (125171123): insulin-like growth factor I isoform X1 [K05459]
  CREB1 (125173452): cyclic AMP-responsive element-binding protein 1 isoform X1 [K05870]
  CD36 (125160701): platelet glycoprotein 4 [K06259]
  PDPK1 (125153912): 3-phosphoinositide-dependent protein kinase 1 isoform X1 [K06276; EC 2.7.11.1]
  CCNA2 (125163539): cyclin-A2 [K06627]
  CCNA1 (125166102): cyclin-A1 [K06627]
  IRS2 (125171008): insulin receptor substrate 2 [K07187]
  LIPE (125152692): LOW QUALITY PROTEIN: hormone-sensitive lipase [K07188; EC 3.1.1.79]
  SLC2A4 (125152069): solute carrier family 2, facilitated glucose transporter member 4 [K07191]
  SREBF1 (125152075): sterol regulatory element-binding protein 1 isoform X1 [K07197]
  PRKAA1 (125146632): 5'-AMP-activated protein kinase catalytic subunit alpha-1 isoform X1 [K07198; EC 2.7.11.31]
  PRKAA2 (125172525): 5'-AMP-activated protein kinase catalytic subunit alpha-2 isoform X1 [K07198; EC 2.7.11.31]
  PRKAB1 (125148621): 5'-AMP-activated protein kinase, regulatory beta subunit [K07199]
  PRKAB2 (125171825): 5'-AMP-activated protein kinase, regulatory beta subunit [K07199]
  PRKAG2 (125160390): 5'-AMP-activated protein kinase, regulatory gamma subunit [K07200]
  PRKAG1 (125169645): 5'-AMP-activated protein kinase, regulatory gamma subunit [K07200]
  PRKAG3 (125172876): 5'-AMP-activated protein kinase, regulatory gamma subunit [K07200]
  FOXO1 (125170819): forkhead box protein O1 [K07201]
  PPARGC1A (125163253): alpha peroxisome proliferator-activated receptor gamma coactivator 1-alpha [K07202]
  MTOR (125172574): serine/threonine-protein kinase mTOR isoform X1 [K07203; EC 2.7.11.1]
  RPTOR (125152176): regulatory-associated protein of mTOR isoform X1 [K07204]
  EIF4EBP1 (125164115): eukaryotic translation initiation factor 4E-binding protein 1 [K07205]
  TSC1 (125150812): hamartin isoform X1 [K07206]
  TSC2 (125154230): tuberin isoform X1 [K07207]
  RHEB (125157619): GTP-binding protein Rheb [K07208]
  HNF4A (125163093): hepatocyte nuclear factor 4-alpha isoform X1 [K07292]
  ADIPOQ (125175363): adiponectin [K07296]
  ADIPOR1 (125155524): adiponectin receptor [K07297]
  ADIPOR2 (125170249): adiponectin receptor [K07297]
  STK11 (125159722): serine/threonine-protein kinase STK11 isoform X1 [K07298; EC 2.7.11.1]
  CAMKK2 (125148894): calcium/calmodulin-dependent protein kinase kinase 2 isoform X1 [K07359; EC 2.7.11.17]
  RAB2A (125156565): ras-related protein Rab-2A isoform X1 [K07877]
  RAB14 (125150342): ras-related protein Rab-14 [K07881]
  RAB8A (125161230): ras-related protein Rab-8A [K07901]
  RAB10 (125162357): ras-related protein Rab-10 [K07903]
  RAB11B (125160543): ras-related protein Rab-11B [K07905]
  STRADA (125151911): STE20-related kinase adapter protein alpha isoform X1 [K08271]
  CAB39L (125169665): calcium binding protein 39 [K08272]
  CAB39 (125171914): calcium binding protein 39 [K08272]
  EEF2K (125154073): eukaryotic elongation factor 2 kinase [K08292; EC 2.7.11.20]
  PPARG (125154732): peroxisome proliferator-activated receptor gamma isoform X1 [K08530]
  CPT1A (125176177): carnitine O-palmitoyltransferase 1, liver isoform [K08765; EC 2.3.1.21]
  CREB5 (125161255): cyclic AMP-responsive element-binding protein 5 isoform X1 [K09047]
  CREB3L1 (125146741): cyclic AMP-responsive element-binding protein 3-like protein 1 [K09048]
  CREB3L2 (125148303): cyclic AMP-responsive element-binding protein 3-like protein 2 isoform X1 [K09048]
  CREB3 (125150367): cyclic AMP-responsive element-binding protein 3 [K09048]
  CREB3L4 (125155795): cyclic AMP-responsive element-binding protein 3-like protein 4 [K09048]
  CREB3L3 (125160384): cyclic AMP-responsive element-binding protein 3-like protein 3 isoform X1 [K09048]
  FOXO3 (125165393): forkhead box protein O3 [K09408]
  ACACA (125151229): acetyl-CoA carboxylase 1 isoform X1 [K11262; EC 6.4.1.2, 6.3.4.14, 2.1.3.15]
  SIRT1 (125147963): NAD-dependent protein deacetylase sirtuin-1 isoform X1 [K11411; EC 2.3.1.286]
  PPP2R3B (125159266): serine/threonine-protein phosphatase 2A regulatory subunit B'' subunit beta isoform X1 [K11583]
  PPP2R3C (125168935): serine/threonine-protein phosphatase 2A regulatory subunit B'' subunit gamma isoform X1 [K11583]
  PPP2R3A (125175047): serine/threonine-protein phosphatase 2A regulatory subunit B'' subunit alpha isoform X1 [K11583]
  PPP2R5B (125146761): serine/threonine-protein phosphatase 2A 56 kDa regulatory subunit beta isoform isoform X1 [K11584]
  PPP2R5A (125155472): serine/threonine-protein phosphatase 2A 56 kDa regulatory subunit alpha isoform [K11584]
  PPP2R5D (125165614): serine/threonine-protein phosphatase 2A 56 kDa regulatory subunit delta isoform [K11584]
  PPP2R5E (125167344): serine/threonine-protein phosphatase 2A 56 kDa regulatory subunit epsilon isoform isoform X1 [K11584]
  PPP2R5C (125168560): serine/threonine-protein phosphatase 2A 56 kDa regulatory subunit gamma isoform isoform X1 [K11584]
  ELAVL1 (125156752): ELAV-like protein 1 [K13088]
  IRS1 (125172805): insulin receptor substrate 1 [K16172]
  AKT1S1 (125153672): proline-rich AKT1 substrate 1 [K16184]
  CRTC2 (125155793): CREB-regulated transcription coactivator 2 isoform X1 [K16333]
  125154378: insulin receptor substrate 3 [K17445]
  IRS4 (125156854): insulin receptor substrate 4 [K17446]
  STRADB (125172475): STE20-related kinase adapter protein beta [K17532]
  TBC1D1 (125163629): TBC1 domain family member 1 [K18341]
  PFKFB1 (125157792): 6-phosphofructo-2-kinase/fructose-2, 6-bisphosphatase 1 isoform X1 [K19028; EC 2.7.1.105, 3.1.3.46]
  PFKFB2 (125155776): 6-phosphofructo-2-kinase/fructose-2, 6-bisphosphatase 2 isoform X1 [K19029; EC 2.7.1.105, 3.1.3.46]
  PFKFB4 (125160778): 6-phosphofructo-2-kinase/fructose-2, 6-bisphosphatase 4 isoform X1 [K19030; EC 2.7.1.105, 3.1.3.46]
  CPT1B (125170236): carnitine O-palmitoyltransferase 1, muscle isoform [K19523; EC 2.3.1.21]
  CPT1C (125153293): carnitine O-palmitoyltransferase 1, brain isoform [K19524; EC 2.3.1.21]
  ULK1 (125149227): serine/threonine-protein kinase ULK1 isoform X1 [K21357; EC 2.7.11.1]
  CIDEA (125149711): cell death activator CIDE-A [K25893]
